Organism: Protaetiibacter larvae. Proteins placed by automatic annotation (unreviewed entries).

Sub-pathway: phenylpyruvate from prephenate
Step 1 of 1: prephenate dehydratase (EC 4.2.1.51). Genes: pheA (FLP23_02275, A0A5C1Y4I6)
  prephenate + H(+) = 3-phenylpyruvate + CO2 + H2O [RHEA:21648]

Pathway: L-phenylalanine biosynthesis (amino-acid biosynthesis) in Protaetiibacter larvae.
